# Scf00877.g22430 targets

Organism: Utricularia gibba
Source: PlantRegMap
Method: promoter motif matches that lie in conserved elements or pass the FunTFBS conservation filter

Targets with a functional binding site (FunTFBS) (3):
Scf00059.g6121, Scf00160.g11042, Scf00813.g21968

Targets with a motif in a conserved element (15):
Scf00251.g13815, Scf00128.g9816, Scf00568.g19563, Scf00667.g20638, Scf00134.g10068, Scf00031.g3895, Scf00262.g14089, Scf00709.g21023, Scf00568.g19564, Scf00028.g3593, Scf00078.g7232, Scf01155.g23978, Scf00986.g23130, Scf00892.g22534, Scf00266.g14174
